beta-Lactam resistance - Sphingorhabdus lutea
KEGG pathway sphl01501
Organism: Sphingorhabdus lutea (Prokaryotes > Bacteria > Alphaproteobacteria > Sphingorhabdus)
Genes are placed on KEGG's reference pathway by orthology. The organism may not use every step.
Class: Human Diseases > Drug resistance: antimicrobial

[Interactions and regulation (reference wiring, genes placed by orthology)]
  LPB140_02560 [penP]/LPB140_04380 [penP] inhibits beta-Lactam antibiotics.
  beta-Lactam antibiotics inhibits LPB140_02035 [mrcA]/LPB140_05470 [mrcA], LPB140_01415 [mrdA], LPB140_09450 [ftsI] and the complex of LPB140_11035 [acrB]/LPB140_11330 [acrB] + LPB140_11040 [acrA]/LPB140_11325 [acrA] + LPB140_01500 [tolC].
  beta-Lactam antibiotics indirectly activates LPB140_09630 [ampG] and LPB140_02360 [oppA] group (LPB140_02360 [oppA], LPB140_00685 [oppB], LPB140_00680 [oppC], LPB140_00675 [oppF]).
  LPB140_02360 [oppA] group indirectly activates LPB140_09515 [nagZ].
  LPB140_09630 [ampG] indirectly activates LPB140_09515 [nagZ].
  LPB140_08315 [bla2] inhibits beta-Lactam antibiotics.

[Genes]
  LPB140_09630: MFS transporter [K08218]
  LPB140_09515: beta-hexosaminidase [K01207; EC 3.2.1.52]
  LPB140_02360: hypothetical protein [K15580]
  LPB140_00685: ABC transporter [K15581]
  LPB140_00680: peptide ABC transporter permease [K15582]
  LPB140_00675: hypothetical protein [K10823]
  LPB140_02560: serine hydrolase [K17836; EC 3.5.2.6]
  LPB140_04380: hypothetical protein [K17836; EC 3.5.2.6]
  LPB140_11040: hypothetical protein [K03585]
  LPB140_11325: efflux transporter periplasmic adaptor subunit [K03585]
  LPB140_11035: multidrug transporter AcrB [K18138]
  LPB140_11330: hypothetical protein [K18138]
  LPB140_01500: hypothetical protein [K12340]
  LPB140_02035: penicillin-binding protein [K05366; EC 2.4.99.28, 3.4.16.4]
  LPB140_05470: penicillin-binding protein [K05366; EC 2.4.99.28, 3.4.16.4]
  LPB140_01415: penicillin-binding protein 2 [K05515; EC 3.4.16.4]
  LPB140_09450: peptidoglycan glycosyltransferase [K03587; EC 3.4.16.4]
  LPB140_08315: hypothetical protein [K17837; EC 3.5.2.6]
